MapMan bin: Secondary metabolism > terpenoids > isoprenyl diphosphate biosynthesis > isoprenyl diphosphate synthase (IDS)
Species: Olea europaea
Database: MapMan bin assignment (PLAZA 5.0)
Identifier: 9.1.3.3
Parent bin: Secondary metabolism > terpenoids > isoprenyl diphosphate biosynthesis

Genes assigned to this bin (8):
- Oeu025452.1
- Oeu028954.1
- Oeu030751.1
- Oeu032256.1
- Oeu032560.1
- Oeu035118.1
- Oeu035119.1
- Oeu045086.1
